# Terpenoid backbone biosynthesis - Parageobacillus caldoxylosilyticus
KEGG pathway pcal00900
Organism: Parageobacillus caldoxylosilyticus (Prokaryotes > Bacteria > Bacilli > Parageobacillus)
Projected from a reference pathway through KEGG orthologs, so not all of it need apply to this organism.
Class: Metabolism > Metabolism of terpenoids and polyketides

## C5 isoprenoid biosynthesis, non-mevalonate pathway (module M00096, complete in this genome)
1. D-Glyceraldehyde 3-phosphate + Pyruvate <=> 1-Deoxy-D-xylulose 5-phosphate. Pyruvate + D-Glyceraldehyde 3-phosphate <=> 1-Deoxy-D-xylulose 5-phosphate + CO2 (R05636, EC 2.2.1.7). Catalysed by 1-deoxy-D-xylulose-5-phosphate synthase: dxs (BV455_03032).
2. 1-Deoxy-D-xylulose 5-phosphate => 2-C-Methyl-D-erythritol 4-phosphate. 2-C-Methyl-D-erythritol 4-phosphate + NADP+ <=> 1-Deoxy-D-xylulose 5-phosphate + NADPH + H+ (R05688, EC 1.1.1.267). Catalysed by 1-deoxy-D-xylulose-5-phosphate reductoisomerase: dxr (BV455_00618).
3. 2-C-Methyl-D-erythritol 4-phosphate => 4-(Cytidine 5'-diphospho)-2-C-methyl-D-erythritol. 2-C-Methyl-D-erythritol 4-phosphate + CTP <=> 4-(Cytidine 5'-diphospho)-2-C-methyl-D-erythritol + Diphosphate (R05633, EC 2.7.7.60). Catalysed by 2-C-methyl-D-erythritol 4-phosphate cytidylyltransferase: ispD (BV455_01677).
4. 4-(Cytidine 5'-diphospho)-2-C-methyl-D-erythritol => 2-Phospho-4-(cytidine 5'-diphospho)-2-C-methyl-D-erythritol. 4-(Cytidine 5'-diphospho)-2-C-methyl-D-erythritol + ATP <=> 2-Phospho-4-(cytidine 5'-diphospho)-2-C-methyl-D-erythritol + ADP (R05634, EC 2.7.1.148). Catalysed by 4-diphosphocytidyl-2-C-methyl-D-erythritol kinase: ispE (BV455_01733).
5. 2-Phospho-4-(cytidine 5'-diphospho)-2-C-methyl-D-erythritol => 2-C-Methyl-D-erythritol 2,4-cyclodiphosphate. 2-Phospho-4-(cytidine 5'-diphospho)-2-C-methyl-D-erythritol <=> 2-C-Methyl-D-erythritol 2,4-cyclodiphosphate + CMP (R05637, EC 4.6.1.12). Catalysed by 2-C-methyl-D-erythritol 2,4-cyclodiphosphate synthase: ispF (BV455_01676).
6. 2-C-Methyl-D-erythritol 2,4-cyclodiphosphate => 1-Hydroxy-2-methyl-2-butenyl 4-diphosphate. 2-C-Methyl-D-erythritol 2,4-cyclodiphosphate + 2 Reduced ferredoxin <=> 1-Hydroxy-2-methyl-2-butenyl 4-diphosphate + H2O + 2 Oxidized ferredoxin (R08689, EC 1.17.7.1). Catalysed by (E)-4-hydroxy-3-methylbut-2-enyl-diphosphate synthase: ispG (BV455_02874). Alternatively: 1-Hydroxy-2-methyl-2-butenyl 4-diphosphate + H2O + Oxidized flavodoxin <=> 2-C-Methyl-D-erythritol 2,4-cyclodiphosphate + Reduced flavodoxin (R10859, EC 1.17.7.3). Catalysed by (E)-4-hydroxy-3-methylbut-2-enyl-diphosphate synthase: ispG.
7. 1-Hydroxy-2-methyl-2-butenyl 4-diphosphate => Isopentenyl diphosphate. 1-Hydroxy-2-methyl-2-butenyl 4-diphosphate + 2 Reduced ferredoxin + 2 H+ <=> Isopentenyl diphosphate + 2 Oxidized ferredoxin + H2O (R05884, EC 1.17.7.4). Catalysed by 4-hydroxy-3-methylbut-2-en-1-yl diphosphate reductase: ispH (BV455_02863).
8. Isopentenyl diphosphate <=> Dimethylallyl diphosphate (R01123, EC 5.3.3.2). Catalysed by isopentenyl-diphosphate Delta-isomerase: fni (BV455_03184).

## C10-C20 isoprenoid biosynthesis, bacteria (module M00364, complete in this genome)
1. Dimethylallyl diphosphate + Isopentenyl diphosphate => Geranyl diphosphate. Dimethylallyl diphosphate + Isopentenyl diphosphate <=> Diphosphate + Geranyl diphosphate (R01658, EC 2.5.1.1). Catalysed by geranylgeranyl diphosphate synthase, type II: BV455_03031.
2. Geranyl diphosphate + Isopentenyl diphosphate => trans,trans-Farnesyl diphosphate. Geranyl diphosphate + Isopentenyl diphosphate <=> Diphosphate + trans,trans-Farnesyl diphosphate (R02003, EC 2.5.1.10). Catalysed by geranylgeranyl diphosphate synthase, type II: BV455_03031.
3. trans,trans-Farnesyl diphosphate + Isopentenyl diphosphate => Geranylgeranyl diphosphate. trans,trans-Farnesyl diphosphate + Isopentenyl diphosphate <=> Diphosphate + Geranylgeranyl diphosphate (R02061, EC 2.5.1.29). Catalysed by geranylgeranyl diphosphate synthase, type II: BV455_03031.

## Further reactions
- Acetyl-CoA <=> Acetoacetyl-CoA. 2 Acetyl-CoA <=> CoA + Acetoacetyl-CoA (R00238, EC 2.3.1.9). Catalysed by acetyl-CoA C-acetyltransferase: thlA_1 (BV455_00018), mmgA (BV455_01899), thlA_2 (BV455_03972).
- 1-Hydroxy-2-methyl-2-butenyl 4-diphosphate => Dimethylallyl diphosphate. Dimethylallyl diphosphate + 2 Oxidized ferredoxin + H2O <=> 1-Hydroxy-2-methyl-2-butenyl 4-diphosphate + 2 Reduced ferredoxin + 2 H+ (R08210, EC 1.17.7.4). Catalysed by 4-hydroxy-3-methylbut-2-en-1-yl diphosphate reductase: ispH.
- trans,trans-Farnesyl diphosphate => di-trans,poly-cis-Undecaprenyl diphosphate. trans,trans-Farnesyl diphosphate + 8 Isopentenyl diphosphate <=> di-trans,poly-cis-Undecaprenyl diphosphate + 8 Diphosphate (R06447, EC 2.5.1.31). Catalysed by undecaprenyl diphosphate synthase: uppS (BV455_00620).
- trans,trans-Farnesyl diphosphate => all-trans-Heptaprenyl diphosphate. trans,trans-Farnesyl diphosphate + 4 Isopentenyl diphosphate <=> all-trans-Heptaprenyl diphosphate + 4 Diphosphate (R09247, EC 2.5.1.30). Catalysed by heptaprenyl diphosphate synthase component 1: hepS (BV455_03200); heptaprenyl diphosphate synthase component 2: hepT (BV455_03202).

## Modules complete in this genome
- C10-C20 isoprenoid biosynthesis, bacteria (M00364)
- C5 isoprenoid biosynthesis, non-mevalonate pathway (M00096)
